Organism: SAR92 clade bacterium H455, genome GCA_024802545.1 (Gammaproteobacteria); 7 of 11 orthologous groups of one pathway present.

- Gdh, Glucose 1-dehydrogenase (COG1063; EC 1.1.1.47): NYF23_10370 (UVW34415.1, 341 aa)
  (1) D-glucose + NADP(+) = D-glucono-1,5-lactone + NADPH + H(+). (2) D-glucose + NAD(+) = D-glucono-1,5-lactone + NADH + H(+)
- Gld, Glucose 1-dehydrogenase (COG2303; EC 1.1.5.9): NYF23_05575 (UVW36080.1, 521 aa), NYF23_10040 (UVW34355.1, 430 aa), NYF23_10050 (UVW34357.1, 121 aa)
  a quinone + D-glucose = D-glucono-1,5-lactone + a quinol
- Gnl, Gluconolactonase (COG3386; EC 3.1.1.17): NYF23_11755 (UVW34679.1, 360 aa)
  D-glucono-1,5-lactone + H2O = D-gluconate + H(+)
- GntF, Gluconate kinase (COG1070; EC 2.7.1.12): NYF23_10340 (UVW34409.1, 524 aa)
  D-gluconate + ATP = 6-phospho-D-gluconate + ADP + H(+)
- Gad, Gluconate dehydratase (COG4948; EC 4.2.1.39): NYF23_08940 (UVW34151.1, 370 aa)
  D-gluconate = 2-dehydro-3-deoxy-D-gluconate + H2O
- CutA, Glyceraldehyde dehydrogenase large chain (COG1529; EC 1.2.99.8): NYF23_12670 (UVW34851.1, 734 aa)
  D-glyceraldehyde + A + H2O = (R)-glycerate + AH2 + H(+)
- CutC, Glyceraldehyde dehydrogenase small chain (COG2080; EC 1.2.99.8): NYF23_12675 (UVW34852.1, 179 aa)
  D-glyceraldehyde + A + H2O = (R)-glycerate + AH2 + H(+)
Not found in this genome: GntK (COG3265), CutB (COG1319), GckA (COG2379), GarK (COG1929)

Pathway or system: Non-phosphorylated Entner-Doudoroff pathway.
